A KEGG organism pathway
Organism: Apaloderma vittatum (bar-tailed trogon) (Eukaryotes > Animals > Birds > other Telluraves)
The steps and any description are KEGG's general ones. This genome's genes are matched to them by orthology.
Only part of this genome's gene assignments is listed here.

## Interactions and regulation (reference wiring, genes placed by orthology)
- Key: -> activation, -| inhibition, => induced expression, =| repressed expression, --- binding, -+- dissociation, ..> indirect effect, -/- lost interaction, ... state change.
- The complex of ATRIP + 104267608 [ATR] phosphorylates FANCA, FANCG and FANCI
- the complex of USP1 + WDR48 -| FANCL
- FAAP24 --- TELO2
- TELO2 -> 104267608 [ATR]
- 104267608 [ATR] phosphorylates BRCA1
- The complex of FANCG + FANCL + FANCA + FANCB + CENPS + FANCC + FAAP24 + 104272958 [HES1] + FANCE ubiquitinates FANCI and FANCD2
- FANCD2 -> BRCA2; FAN1
- BRCA2 -> RAD51
- FAN1 -> the complex of MLH1 + 104267948 [PMS2]
- the complex of BLM + RMI1 + TOP3A/TOP3B --- RPA1/RPA2/RPA3
- BRIP1 --- the complex of PALB2 + BRCA2
- BRIP1 -> the complex of MLH1 + 104267948 [PMS2]
- the complex of PALB2 + BRCA2 -> RAD51C

## Genes
- REV3L (104280757): DNA polymerase zeta [K02350; EC 2.7.7.7]
- TOP3A (104275325): DNA topoisomerase III [K03165; EC 5.6.2.1]
- TOP3B (104277501): DNA topoisomerase III [K03165; EC 5.6.2.1]
- POLH (104267129): DNA polymerase eta [K03509; EC 2.7.7.7]
- POLI (104273266): DNA polymerase iota [K03510; EC 2.7.7.7]
- POLK (104267201): DNA polymerase kappa [K03511; EC 2.7.7.7]
- REV1 (104277963): DNA repair protein REV1 [K03515; EC 2.7.7.-]
- RAD51 (104267636): DNA repair protein RAD51 [K04482]
- 104272958: LOW QUALITY PROTEIN: transcription factor HES-1-like [K06054]
- 104267608: serine/threonine-protein kinase ATR [K06640; EC 2.7.11.1]
- RPA1 (104277740): replication protein A 70 kDa DNA-binding subunit [K07466]
- MLH1 (104281472): DNA mismatch repair protein MLH1 [K08734]
- BRCA2 (104267545): breast cancer 2 susceptibility protein [K08775]
- SLX4 (104278225): structure-specific endonuclease subunit SLX4 (BTB/POZ domain-containing protein 12) [K10484]
- BRCA1 (104279026): LOW QUALITY PROTEIN: breast cancer type 1 susceptibility protein [K10605; EC 2.3.2.27]
- FANCL (104268345): E3 ubiquitin-protein ligase FANCL [K10606; EC 2.3.2.27]
- RPA2 (104279755): replication factor A2 [K10739]
- RPA3 (104268576): replication factor A3 [K10740]
- ERCC4 (104268014): DNA excision repair protein ERCC-4 [K10848; EC 3.1.-.-]
- 104267948: DNA mismatch repair protein PMS2 [K10858]
- RAD51C (104275460): RAD51-like protein 2 [K10870]
- 104279167: crossover junction endonuclease EME2 [K10883]
- FANCA (104273466): fanconi anemia group A protein [K10888]
- FANCB (104277272): fanconi anemia group B protein [K10889]
- FANCC (104273611): fanconi anemia group C protein [K10890]
- FANCD2 (104267443): fanconi anemia group D2 protein [K10891]
- FANCE (104271244): fanconi anemia group E protein [K10892]
- FANCG (104278298): fanconi anemia group G protein [K10894]
- FANCI (104274777): fanconi anemia group I protein [K10895]
- PALB2 (104275790): partner and localizer of BRCA2 [K10897]
- FAAP24 (104269019): fanconi anemia-associated protein [K10898]
- BLM (104276336): bloom syndrome protein [K10901; EC 5.6.2.4]
- ATRIP (104270384): ATR interacting protein [K10905]
- RMI1 (104267105): RecQ-mediated genome instability protein 1 [K10990]
- TELO2 (104280089): telomere length regulation protein [K11137]
- CENPS (104267288): centromere protein S [K11511]
- USP1 (104267638): ubiquitin carboxyl-terminal hydrolase 1 [K11832; EC 3.4.19.12]
- WDR48 (104268168): WD repeat-containing protein 48 [K15361]
- BRIP1 (104271457): fanconi anemia group J protein [K15362; EC 5.6.2.3]
- FAN1 (104280420): fanconi-associated nuclease 1 [K15363; EC 3.1.21.-, 3.1.4.1]
- POLN (104281123): DNA polymerase nu [K16618; EC 2.7.7.7]

The pathway described above: Fanconi anemia pathway - Apaloderma vittatum (bar-tailed trogon)
KEGG pathway avit03460
Class: Genetic Information Processing > Replication and repair
